# Coenzyme metabolism > iron-sulfur cluster assembly machinery > cytosolic CIA system > assembly phase > electron donor complex

Organism: Petunia axillaris
Source: MapMan bin assignment (PLAZA 5.0)

Coenzyme metabolism > iron-sulfur cluster assembly machinery > cytosolic CIA system > assembly phase > electron donor complex > component DRE2 (1):
Peaxi162Scf00193g00013

Coenzyme metabolism > iron-sulfur cluster assembly machinery > cytosolic CIA system > assembly phase > electron donor complex > component TAH18 (1):
Peaxi162Scf00814g00241

Identifier: 7.11.3.1.1
Parent bin: Coenzyme metabolism > iron-sulfur cluster assembly machinery > cytosolic CIA system > assembly phase
Child terms with annotated genes: Coenzyme metabolism > iron-sulfur cluster assembly machinery > cytosolic CIA system > assembly phase > electron donor complex > component DRE2 (1); Coenzyme metabolism > iron-sulfur cluster assembly machinery > cytosolic CIA system > assembly phase > electron donor complex > component TAH18 (1)
